(S)-3-hydroxy-3-methylglutaryl-CoA degradation in Aptenodytes patagonicus

Class: Metabolic intermediate metabolism. Proteins placed by automatic annotation (unreviewed entries).

Sub-pathway: acetoacetate from (S)-3-hydroxy-3-methylglutaryl-CoA
Step 1 of 1: hydroxymethylglutaryl-CoA lyase (EC 4.1.3.4). Genes: HMGCLL1 (FQA23_0004029, A0A8J4PHL7), HMGCL (FQA23_0008867, A0A8J4UJE6)
  (3S)-3-hydroxy-3-methylglutaryl-CoA = acetoacetate + acetyl-CoA [RHEA:24404]
